Organism: Marchantia polymorpha
Source: MapMan bin assignment (PLAZA 5.0)

Aminodeoxychorismate synthase (1):
Mapoly0009s0140

Aminodeoxychorismate lyase (1):
Mapoly0141s0025

MapMan bin: Coenzyme metabolism > tetrahydrofolate metabolism > p-aminobenzoate biosynthesis
Identifier: 7.5.1
Parent bin: Coenzyme metabolism > tetrahydrofolate metabolism
Child terms with annotated genes: Coenzyme metabolism > tetrahydrofolate metabolism > p-aminobenzoate biosynthesis > aminodeoxychorismate synthase (1); Coenzyme metabolism > tetrahydrofolate metabolism > p-aminobenzoate biosynthesis > aminodeoxychorismate lyase (1)
